# Sulfur metabolism - Mariniblastus fucicola
KEGG pathway mff00920
Organism: Mariniblastus fucicola (Prokaryotes > Bacteria > Planctomycetota > Mariniblastus)
Genes are placed on KEGG's reference pathway by orthology. The organism may not use every step.
Class: Metabolism > Energy metabolism

Sulfur is an essential element for life and the metabolism of organic sulfur compounds plays an important role in the global sulfur cycle. Sulfur occurs in various oxidation states ranging from +6 in sulfate to -2 in sulfide (H2S). Sulfate reduction can occur in both an energy consuming assimilatory pathway and an energy producing dissimilatory pathway. The assimilatory pathway, which is found in a wide range of organisms, produces reduced sulfur compounds for the biosynthesis of S-containing amino acids and does not lead to direct excretion of sulfide. In the dissimilatory pathway, which is restricted to obligatory anaerobic bacterial and archaeal lineages, sulfate (or sulfur) is the terminal electron acceptor of the respiratory chain producing large quantities of inorganic sulfide. Both pathways start from the activation of sulfate by reaction with ATP to form adenylyl sulfate (APS). In the assimilatory pathway APS is converted to 3'-phosphoadenylyl sulfate (PAPS) and then reduced to sulfite, and sulfite is further reduced to sulfide by the assimilatory sulfite reductase. In the dissimilatory pathway APS is directly reduced to sulfite, and sulfite is further reduced to sulfide by the dissimilatory sulfite reductase. The capacity for oxidation of sulfur is quite widespread among bacteria and archaea, comprising phototrophs and chemolithoautotrophs. The SOX (sulfur-oxidation) system is a well-known sulfur oxidation pathway and is found in both photosynthetic and non-photosynthetic sulfur-oxidizing bacteria. Green sulfur bacteria and purple sulfur bacteria carry out anoxygenic photosynthesis with reduced sulfur compounds such as sulfide and elemental sulfur, as well as thiosulfate (in some species with the SOX system), as the electron donor for photoautotrophic growth. In some chemolithoautotrophic sulfur oxidizers (such as Thiobacillus denitrificans), it has been suggested that dissimilatory sulfur reduction enzymes operate in the reverse direction, forming a sulfur oxidation pathway from sulfite to APS and then to sulfate.

## Assimilatory sulfate reduction, sulfate => H2S (module M00176, complete in this genome)
(1) Sulfate <=> Adenylyl sulfate. ATP + Sulfate <=> Diphosphate + Adenylyl sulfate (R00529, EC 2.7.7.4). Catalysed by bifunctional enzyme CysN/CysC: cysNC (MFFC18_01040); sulfate adenylyltransferase subunit 2: cysD (MFFC18_01050).
(2) Adenylyl sulfate => 3'-Phosphoadenylyl sulfate. ATP + Adenylyl sulfate <=> ADP + 3'-Phosphoadenylyl sulfate (R00509, EC 2.7.1.25). Catalysed by adenylylsulfate kinase: cysC (MFFC18_15650); bifunctional enzyme CysN/CysC: cysNC.
(3) 3'-Phosphoadenylyl sulfate => Sulfite. Thioredoxin + 3'-Phosphoadenylyl sulfate <=> Thioredoxin disulfide + Sulfite + Adenosine 3',5'-bisphosphate (R02021, EC 1.8.4.8). Catalysed by phosphoadenosine phosphosulfate reductase: cysH (MFFC18_44000).
(4) Sulfite <=> Hydrogen sulfide. Hydrogen sulfide + 6 Oxidized ferredoxin + 3 H2O <=> Sulfite + 6 Reduced ferredoxin + 6 H+ (R00859, EC 1.8.7.1). Catalysed by sulfite reductase (ferredoxin): cysI (MFFC18_43990).

## Cysteine biosynthesis, serine => cysteine (module M00021, complete in this genome)
(1) L-Serine => O-Acetyl-L-serine. L-Serine + Acetyl-CoA <=> O-Acetyl-L-serine + CoA (R00586, EC 2.3.1.30). Catalysed by serine O-acetyltransferase: cysE (MFFC18_49750).
(2) O-Acetyl-L-serine + Hydrogen sulfide => L-Cysteine. O-Acetyl-L-serine + Hydrogen sulfide <=> L-Cysteine + Acetate (R00897, EC 2.5.1.47). Catalysed by cysteine synthase: cysK1_2 (MFFC18_44840), cysK1_1 (MFFC18_41520).

## Further reactions
- 3'-Phosphoadenylyl sulfate => Adenylyl sulfate. 3'-Phosphoadenylyl sulfate + H2O <=> Adenylyl sulfate + Orthophosphate (R00508, EC 3.1.3.7). Catalysed by bifunctional oligoribonuclease and PAP phosphatase NrnA: MFFC18_43580.
- O-Succinyl-L-homoserine + Hydrogen sulfide => Succinate + L-Homocysteine. O-Succinyl-L-homoserine + Hydrogen sulfide <=> L-Homocysteine + Succinate (R01288, EC 2.5.1.48). Catalysed by cystathionine gamma-synthase: mdeA_2 (MFFC18_35360).
- Hydrogen sulfide => Polysulfide. n Hydrogen sulfide + n Quinone <=> Polysulfide + n Hydroquinone (R10152, EC 1.8.5.4). Catalysed by sulfide:quinone oxidoreductase: fccB (MFFC18_36310).
- Methanethiol => Hydrogen sulfide. Methanethiol + Oxygen + H2O <=> Hydrogen sulfide + Formaldehyde + Hydrogen peroxide (R01851, EC 1.8.3.4). Catalysed by methanethiol oxidase: MFFC18_30610.
- Thiosulfate => Sulfite. Thiosulfate + Cyanide ion <=> Sulfite + Thiocyanate (R01931, EC 2.8.1.1). Catalysed by thiosulfate/3-mercaptopyruvate sulfurtransferase: sseA (MFFC18_05170).

## Modules complete in this genome
- Cysteine biosynthesis, serine => cysteine (M00021)
- Assimilatory sulfate reduction, sulfate => H2S (M00176)
